Chlorella Ohadii GEM (fayazsoleymani/c_ohadii_GEM): pentacyclic triterpene biosynthesis
Organism: Chlorella ohadii
3 reactions and 3 genes.

1. (mannosyl)8-(N-acetylglucosaminyl)2-diphosphodolichol:dolichyl beta-D-mannosyl phosphate mannosyl transferase (RXN-5469), EC 2.4.1.261
   CPD-171 + CPD-5167 → CPD-5168 + DOLICHOLP + H+  (endoplasmicReticulum)
   Genes: KAI7842794.1

2. dolichyl-P-Glc:Glc2Man9GlcNAc2-PP-dolichol alpha-1,2-glucosyltransferase (RXN-5472), EC 2.4.1.256
   CPD-166 + CPD-5170 → CPD-18076 + DOLICHOLP + H+  (endoplasmicReticulum)
   Genes: KAI7838534.1

3. 3,8-divinyl-protochlorophyllide oxidoreductase (RXN-5285), EC 1.3.1.33
   H+ + NADPH + hn + 3,8-divinyl protochlorophyllide a → NADP+ + 3,8-divinyl chlorophyllide a  (endoplasmicReticulum)
   Genes: KAI7840751.1

Genes: KAI7842794.1, KAI7838534.1, KAI7840751.1